Histidine biosynthesis in Halothermothrix orenii H 168

Genome GCF_000020485.1 (Clostridia); 10 of 11 orthologous groups present.

- PrsA, Phosphoribosylpyrophosphate synthetase (COG0462; EC 2.7.6.1): HORE_RS11000 (WP_015923837.1, 314 aa)
  D-ribose 5-phosphate + ATP = 5-phospho-alpha-D-ribose 1-diphosphate + AMP + H(+)
- HisG, ATP phosphoribosyltransferase (COG0040; EC 2.4.2.17): HORE_RS01210 (WP_012635178.1, 223 aa)
  1-(5-phospho-beta-D-ribosyl)-ATP + diphosphate = 5-phospho-alpha-D-ribose 1-diphosphate + ATP
- HisI2, Phosphoribosyl-ATP pyrophosphohydrolase (COG0140; EC 3.6.1.31): HORE_RS01240 (WP_012635184.1, 214 aa)
  1-(5-phospho-beta-D-ribosyl)-ATP + H2O = 1-(5-phospho-beta-D-ribosyl)-5'-AMP + diphosphate + H(+)
- HisI1, Phosphoribosyl-AMP cyclohydrolase (COG0139; EC 3.5.4.19): HORE_RS01240 (WP_012635184.1, 214 aa)
  1-(5-phospho-beta-D-ribosyl)-5'-AMP + H2O = 1-(5-phospho-beta-D-ribosyl)-5-[(5-phospho-beta-D-ribosylamino)methylideneamino]imidazole-4-carboxamide
- HisA, Phosphoribosylformimino-5-aminoimidazole carboxamide ribonucleotide (ProFAR) isomerase (COG0106; EC 5.3.1.16): HORE_RS01230 (WP_012635182.1, 237 aa)
  1-(5-phospho-beta-D-ribosyl)-5-[(5-phospho-beta-D-ribosylamino)methylideneamino]imidazole-4-carboxamide = 5-[(5-phospho-1-deoxy-D-ribulos-1-ylimino)methylamino]-1-(5-phospho-beta-D-ribosyl)imidazole-4-carboxamide
- HisF, Imidazole glycerol-phosphate, synthase subunit (COG0107; EC 4.3.2.10): HORE_RS01235 (WP_012635183.1, 252 aa)
  5-[(5-phospho-1-deoxy-D-ribulos-1-ylimino)methylamino]-1-(5-phospho-beta-D-ribosyl)imidazole-4-carboxamide + L-glutamine = D-erythro-1-(imidazol-4-yl)glycerol 3-phosphate + 5-amino-1-(5-phospho-beta-D-ribosyl)imidazole-4-carboxamide + L-glutamate + H(+)
- HisH, Imidazole glycerol-phosphate synthase, glutamine amidotransferase subunit (COG0118; EC 4.3.2.10): HORE_RS01225 (WP_012635181.1, 207 aa)
  5-[(5-phospho-1-deoxy-D-ribulos-1-ylimino)methylamino]-1-(5-phospho-beta-D-ribosyl)imidazole-4-carboxamide + L-glutamine = D-erythro-1-(imidazol-4-yl)glycerol 3-phosphate + 5-amino-1-(5-phospho-beta-D-ribosyl)imidazole-4-carboxamide + L-glutamate + H(+)
- HisB2, Imidazole glycerol-phosphate dehydratase (COG0131; EC 4.2.1.19): HORE_RS01220 (WP_012635180.1, 197 aa)
  D-erythro-1-(imidazol-4-yl)glycerol 3-phosphate = 3-(imidazol-4-yl)-2-oxopropyl phosphate + H2O
- HIS2, Histidinol phosphatase, PHP family (COG1387; EC 3.1.3.15): HORE_RS03025 (WP_012635512.1, 573 aa), HORE_RS06035 (WP_012636089.1, 259 aa), HORE_RS08295 (WP_012636522.1, 246 aa), HORE_RS09965 (WP_015923639.1, 239 aa)
  L-histidinol phosphate + H2O = L-histidinol + phosphate
- HisD, Histidinol dehydrogenase (COG0141; EC 1.1.1.23): HORE_RS01215 (WP_012635179.1, 427 aa)
  L-histidinol + 2 NAD(+) + H2O = L-histidine + 2 NADH + 3 H(+)
Not found in this genome: HisB1/GmhB (COG0241)
